L484_019058 targets
Morus notabilis, PlantRegMap

Method: promoter motif matches that lie in conserved elements or pass the FunTFBS conservation filter

Targets with a functional binding site (FunTFBS) (8):
L484_027002, L484_007880, L484_012310, L484_002976, L484_025962, L484_024380, L484_003662, L484_025961

Targets with a motif in a conserved element (81):
L484_013149, L484_024796, L484_010101, L484_006182, L484_009824, L484_015149, L484_006771, L484_012368, L484_013059, L484_027538, L484_002298, L484_018637, L484_023572, L484_023437, L484_027022, L484_008406, L484_006427, L484_022360, L484_010121, L484_017385, L484_016563, L484_027415, L484_008423, L484_020138, L484_022015,
L484_027612, L484_007378, L484_005920, L484_011864, L484_021193, L484_002361, L484_020469, L484_022080, L484_016549, L484_012548, L484_025917, L484_025670, L484_000757, L484_004463, L484_005129, L484_025778, L484_003669, L484_022691, L484_005378, L484_006145, L484_013893, L484_019471, L484_027009, L484_001048, L484_024117,
L484_016125, L484_025883, L484_017058, L484_002825, hypothetical, L484_022014, L484_013281, L484_013040, L484_024733, L484_025158, L484_027353, L484_018949, L484_020701, L484_007040, L484_010784, L484_005743, L484_012928, L484_006987, L484_007221, L484_003352, L484_013501, L484_009436, L484_002612, L484_008605, L484_005895,
L484_005428, L484_019338, L484_003295, L484_011873, L484_007594, L484_011203
